# Acarbose and validamycin biosynthesis - Enterobacter bugandensis
KEGG pathway ebg00525
Organism: Enterobacter bugandensis (Prokaryotes > Bacteria > Enterobacteria > Enterobacter)
Genes are placed on KEGG's reference pathway by orthology. The organism may not use every step.
Class: Metabolism > Biosynthesis of other secondary metabolites

Reactions:
D-Glucose 1-phosphate => dTDP-glucose. dTTP + D-Glucose 1-phosphate <=> Diphosphate + dTDP-glucose (R02328, EC 2.7.7.24). Catalysed by glucose-1-phosphate thymidylyltransferase: rfbA (FAI37_14555).
dTDP-glucose => dTDP-4-oxo-6-deoxy-D-glucose. dTDP-glucose <=> dTDP-4-oxo-6-deoxy-D-glucose + H2O (R06513, EC 4.2.1.46). Catalysed by dTDP-glucose 4,6-dehydratase: rfbB (FAI37_14545).
